Phytoene biosynthesis in Aspergillus ruber CBS 135680

Class: Carotenoid biosynthesis. Proteins placed by automatic annotation (unreviewed entries).

Sub-pathway: all-trans-phytoene from geranylgeranyl diphosphate
Step 1 of 1: 15-cis-phytoene synthase (EC 2.5.1.32); lycopene beta-cyclase (EC 5.5.1.19). Genes: EURHEDRAFT_552021 (A0A017RZN8)
  2 (2E,6E,10E)-geranylgeranyl diphosphate = 15-cis-phytoene + 2 diphosphate [RHEA:34475]
  all-trans-lycopene = gamma-carotene [RHEA:32219]
  gamma-carotene = all-trans-beta-carotene [RHEA:32239]
